Organism: Prosthecobacter dejongeii. Proteins placed by automatic annotation (unreviewed entries).

Member: thymidylate synthase (EC 2.1.1.45). Genes: thyA (HNQ64_004651, A0A7W8DSD1)
  dUMP + (6R)-5,10-methylene-5,6,7,8-tetrahydrofolate = 7,8-dihydrofolate + dTMP [RHEA:12104]

Pathway: dTTP biosynthesis (pyrimidine metabolism) in Prosthecobacter dejongeii.
